# Starch and sucrose metabolism - Rickettsia bellii RML369-C
KEGG pathway rbe00500
Organism: Rickettsia bellii RML369-C (Prokaryotes > Bacteria > Alphaproteobacteria > Rickettsia)
Genes are placed on KEGG's reference pathway by orthology. The organism may not use every step.
Class: Metabolism > Carbohydrate metabolism

## Reactions
* Cellobiose => D-Glucose. Cellobiose + H2O <=> 2 D-Glucose (R00306, EC 3.2.1.21). Catalysed by beta-glucosidase: RBE_0182.
* Cellodextrin => Cellobiose + D-Glucose. Cellodextrin + (n-2) H2O <=> (n-2) D-Glucose + Cellobiose (R02887, EC 3.2.1.21). Catalysed by beta-glucosidase: RBE_0182.
* beta-D-Glucoside => D-Glucose. beta-D-Glucoside + H2O <=> D-Glucose + ROH (R03527, EC 3.2.1.21). Catalysed by beta-glucosidase: RBE_0182.
